EMBL GEMs Desulfovibrio aminophilus DSM 12254: NAD Metabolism
Organism: Desulfovibrio aminophilus DSM 12254
6 reactions and 3 genes.
The model file names no subsystems; reactions are grouped by the subsystem or pathway that their identifiers have in BiGG, VMH, KEGG or MetaCyc, so a group may be only a fragment of its pathway.

1. Nicotinate-mononucleotide adenylyltransferase, EC 6.3.5.1
   ATP + Deamino-NAD+ + L-Glutamine + H2O => AMP + L-Glutamate + H+ + NAD+ + Diphosphate  (cytosol)
   Genes: WP_027176714.1

2. Nicotinamide ribonucleotide phosphohydrolase, EC 3.1.3.5
   H2O + NMN => Phosphate + N Ribosylnicotinamide C11H15N2O5  (cytosol)
   Genes: WP_027174910.1

3. Purine nucleoside phosphorylase, EC 2.4.2.1
   Phosphate + N Ribosylnicotinamide C11H15N2O5 <=> H+ + Nicotinamide + Alpha-D-Ribose 1-phosphate  (cytosol)
   Genes: WP_051202551.1

4. Nucleotide phosphatase, EC 2.4.2.1
   H+ + Nicotinate + Alpha-D-Ribose 1-phosphate => Phosphate + Nicotinate D-ribonucleoside  (cytosol)
   Genes: WP_051202551.1

5. Nicotinate D-ribonucleotide synthase (ATP), EC 2.7.1.173
   ATP + Nicotinate D-ribonucleoside => ADP + H+ + Nicotinate D-ribonucleotide  (cytosol)

6. 5'-nucleotidase, EC 3.1.3.5
   H2O + Nicotinate D-ribonucleotide => Phosphate + Nicotinate D-ribonucleoside  (cytosol)
   Genes: WP_027174910.1

Genes: WP_027176714.1, WP_027174910.1, WP_051202551.1